AMP biosynthesis via de novo pathway in Petrotoga mexicana DSM 14811

Class: Purine metabolism. Proteins placed by automatic annotation (unreviewed entries).

Sub-pathway: AMP from IMP
Step 1 of 2: adenylosuccinate synthase (EC 6.3.4.4). Genes: purA (X927_05870, A0A2K1P9D7)
  IMP + L-aspartate + GTP = N(6)-(1,2-dicarboxyethyl)-AMP + GDP + phosphate + 2 H(+) [RHEA:15753]
Step 2 of 2: adenylosuccinate lyase (EC 4.3.2.2). Genes: X927_02530 (A0A2K1PDE4)
  N(6)-(1,2-dicarboxyethyl)-AMP = fumarate + AMP [RHEA:16853]
  (2S)-2-[5-amino-1-(5-phospho-beta-D-ribosyl)imidazole-4-carboxamido]succinate = 5-amino-1-(5-phospho-beta-D-ribosyl)imidazole-4-carboxamide + fumarate [RHEA:23920]
